LPS core biosynthesis in Sphingobacterium olei

Class: Bacterial outer membrane biogenesis. Proteins placed by automatic annotation (unreviewed entries).

Member: lipid IVA 3-deoxy-D-manno-octulosonic acid transferase (EC 2.4.99.12). Genes: FAZ15_10445 (A0A4U0NZR8)
  lipid IVA (E. coli) + CMP-3-deoxy-beta-D-manno-octulosonate = alpha-Kdo-(2->6)-lipid IVA (E. coli) + CMP + H(+) [RHEA:28066]
